Organism: Agrobacterium tumefaciens str. B6. Proteins placed by automatic annotation (unreviewed entries).

Member: enoyl-[acyl-carrier-protein] reductase (NADH) (EC 1.3.1.9). Genes: fabI (AGR4A_Cc30092, A0A822V1X1), fabI (AGR4A_Cc50090, A0A822V4P3)
  a 2,3-saturated acyl-[ACP] + NAD(+) = a (2E)-enoyl-[ACP] + NADH + H(+) [RHEA:10240]
Member: beta-ketoacyl-[acyl-carrier-protein] synthase III (EC 2.3.1.180). Genes: fabH (AGR4A_Cc80218, A0A822V401)
  malonyl-[ACP] + acetyl-CoA + H(+) = 3-oxobutanoyl-[ACP] + CO2 + CoA [RHEA:12080]
Member: 3-hydroxyacyl-[acyl-carrier-protein] dehydratase (EC 4.2.1.59); trans-2-decenoyl-[acyl-carrier-protein] isomerase (EC 5.3.3.14). Genes: fabA (AGR4A_Cc30094, A0A822V1L1)
  a (3R)-hydroxyacyl-[ACP] = a (2E)-enoyl-[ACP] + H2O [RHEA:13097]
  (3R)-hydroxydecanoyl-[ACP] = (2E)-decenoyl-[ACP] + H2O [RHEA:41860]
  (2E)-decenoyl-[ACP] = (3Z)-decenoyl-[ACP] [RHEA:23568]
Member: 3-oxoacyl-[acyl-carrier-protein] reductase (EC 1.1.1.100). Genes: fabG (AGR4A_Cc80129, A0A822V1B5)
  a (3R)-hydroxyacyl-[ACP] + NADP(+) = a 3-oxoacyl-[ACP] + NADPH + H(+) [RHEA:17397]
Member: beta-ketoacyl-[acyl-carrier-protein] synthase I (EC 2.3.1.41); beta-ketoacyl-[acyl-carrier-protein] synthase II (EC 2.3.1.179). Genes: fabF (AGR4A_Cc80131, A0A822V2Z2), fabF (AGR4A_Lc130212, A0A822V668)
  a fatty acyl-[ACP] + malonyl-[ACP] + H(+) = a 3-oxoacyl-[ACP] + holo-[ACP] + CO2 [RHEA:22836]
  (9Z)-hexadecenoyl-[ACP] + malonyl-[ACP] + H(+) = 3-oxo-(11Z)-octadecenoyl-[ACP] + holo-[ACP] + CO2 [RHEA:55040]
Other members. Genes: AGR4A_Cc80359 (A0A822V201), acpP (AGR4A_Lc10212, A0A822V4A6), AGR4A_Lc40592 (A0A822V8E8)

Pathway: fatty acid biosynthesis (lipid metabolism) in Agrobacterium tumefaciens str. B6.
